One subsystem of IMPORTMODELS (hanpo-GEM), a genome-scale metabolic model of Rhodotorula toruloides: 22 reactions and 16 genes.

1. acetylglutamate kinase, EC 1.2.1.38, 2.7.2.8
   ATP + N-acetyl-L-glutamate => ADP + N-acetyl-L-gamma-glutamyl phosphate  (mitochondrion)
   Genes: RHTO_01392
   Note: Included by getModelFromHomology

2. N-acetyl-g-glutamyl-phosphate reductase, EC 1.2.1.38, 2.7.2.8
   H+ + N-acetyl-L-gamma-glutamyl phosphate + NADPH => 2-acetamido-5-oxopentanoate + NADP(+) + phosphate  (mitochondrion)
   Genes: RHTO_01392
   Note: Included by getModelFromHomology

3. acteylornithine transaminase, EC 2.6.1.11
   2-acetamido-5-oxopentanoate + L-glutamate => 2-oxoglutarate + N(2)-acetyl-L-ornithine  (mitochondrion)
   Genes: RHTO_07003
   Note: Included by getModelFromHomology

4. L-alanine transaminase, EC 2.6.1.2
   2-oxoglutarate + L-alanine <=> L-glutamate + pyruvate  (mitochondrion)
   Genes: RHTO_04103
   Note: Included by getModelFromHomology

5. aspartate transaminase, EC 2.6.1.1
   L-glutamate + oxaloacetate => 2-oxoglutarate + L-aspartate  (mitochondrion)
   Genes: RHTO_01027
   Note: Included by getModelFromHomology

6. L-erythro-4-hydroxyglutamate:2-oxoglutarate aminotransferase, EC 2.6.1.1
   2-oxoglutarate + erythro-4-hydroxy-L-glutamic acid => 4-hydroxy-2-oxoglutarate + L-glutamate  (mitochondrion)
   Genes: RHTO_01027
   Note: Included by getModelFromHomology

7. N-acteylglutamate synthase, EC 2.3.1.1, 2.3.1.35
   acetyl-CoA + L-glutamate => coenzyme A + H+ + N-acetyl-L-glutamate  (mitochondrion)
   Genes: RHTO_05134
   Note: Included by getModelFromHomology

8. ornithine transacetylase, EC 2.3.1.1, 2.3.1.35
   L-glutamate + N(2)-acetyl-L-ornithine => N-acetyl-L-glutamate + ornithine  (mitochondrion)
   Genes: RHTO_05134
   Note: Included by getModelFromHomology

9. allophanate hydrolase, EC 3.5.1.54, 6.3.4.6
   3 H+ + H2O + urea-1-carboxylic acid => 2 ammonium + 2 carbon dioxide  (cytoplasm)
   Genes: RHTO_01350 or RHTO_01732 or RHTO_02628
   Note: Included by getModelFromHomology

10. arginase, EC 3.5.3.1
   H2O + L-arginine => ornithine + urea  (cytoplasm)
   Genes: RHTO_05160
   Note: Included by getModelFromHomology

11. ornithine carbamoyltransferase, EC 2.1.3.3
   carbamoyl phosphate + ornithine => H+ + L-citrulline + phosphate  (cytoplasm)
   Genes: RHTO_06326
   Note: Included by getModelFromHomology

12. argininosuccinate synthase, EC 6.3.4.5
   ATP + L-aspartate + L-citrulline <=> (N(omega)-L-arginino)succinic acid + AMP + diphosphate + H+  (cytoplasm)
   Genes: RHTO_05147
   Note: Included by getModelFromHomology

13. argininosuccinate lyase, EC 4.3.2.1
   (N(omega)-L-arginino)succinic acid <=> fumarate + L-arginine  (cytoplasm)
   Genes: RHTO_00558
   Note: Included by getModelFromHomology

14. urea carboxylase, EC 3.5.1.54, 6.3.4.6
   ATP + bicarbonate + urea => ADP + H+ + phosphate + urea-1-carboxylic acid  (cytoplasm)
   Genes: RHTO_01350 or RHTO_01732 or RHTO_02628
   Note: Included by getModelFromHomology

15. aspartate transaminase, EC 2.6.1.1
   2-oxoglutarate + L-aspartate <=> L-glutamate + oxaloacetate  (cytoplasm)
   Genes: RHTO_00425 or RHTO_01027
   Note: Included by getModelFromHomology

16. glutamate dehydrogenase (NAD), EC 1.4.1.2
   H2O + L-glutamate + NAD => 2-oxoglutarate + ammonium + H+ + NADH  (cytoplasm)
   Genes: RHTO_07718
   Note: Included by getModelFromHomology

17. glutamate dehydrogenase (NADP), EC 1.4.1.4
   2-oxoglutarate + ammonium + H+ + NADPH => H2O + L-glutamate + NADP(+)  (cytoplasm)
   Genes: RHTO_04650
   Note: Included by getModelFromHomology

18. glutamine synthetase, EC 6.3.1.2
   ammonium + ATP + L-glutamate => ADP + H+ + L-glutamine + phosphate  (cytoplasm)
   Genes: RHTO_00673
   Note: Included by getModelFromHomology

19. L-erythro-4-hydroxyglutamate:2-oxoglutarate aminotransferase, EC 2.6.1.1
   2-oxoglutarate + erythro-4-hydroxy-L-glutamic acid => 4-hydroxy-2-oxoglutarate + L-glutamate  (cytoplasm)
   Genes: RHTO_00425 or RHTO_01027
   Note: Included by getModelFromHomology

20. aspartate transaminase, EC 2.6.1.1
   2-oxoglutarate + L-aspartate <=> L-glutamate + oxaloacetate  (peroxisome)
   Genes: RHTO_00425 or RHTO_01027
   Note: Included by getModelFromHomology

21. tyrosine transaminase, EC 2.6.1.1
   3-(4-hydroxyphenyl)pyruvate + L-glutamate => 2-oxoglutarate + L-tyrosine  (peroxisome)
   Genes: RHTO_00425 or RHTO_01027
   Note: Included by getModelFromHomology

22. L-erythro-4-hydroxyglutamate:2-oxoglutarate aminotransferase, EC 2.6.1.1
   2-oxoglutarate + erythro-4-hydroxy-L-glutamic acid => 4-hydroxy-2-oxoglutarate + L-glutamate  (peroxisome)
   Genes: RHTO_00425 or RHTO_01027
   Note: Included by getModelFromHomology

Subsystem: Arginine biosynthesis